Xylan degradation in Streptomyces scabiei 87.22

Class: Glycan degradation. Proteins placed by automatic annotation (unreviewed entries).

Other members. Genes: xlnB (SCAB_72711, C9Z2V1)
